Peptidoglycan biosynthesis in Nocardia neocaledoniensis

Class: Cell wall biogenesis. Proteins placed by automatic annotation (unreviewed entries).

Member: D-alanine--D-alanine ligase (EC 6.3.2.4). Genes: ddl (DFR69_101753, A0A317P2X9)
  2 D-alanine + ATP = D-alanyl-D-alanine + ADP + phosphate + H(+) [RHEA:11224]
Member: UDP-N-acetylmuramate dehydrogenase (EC 1.3.1.98). Genes: murB (DFR69_107209, A0A317NER2)
  UDP-N-acetyl-alpha-D-muramate + NADP(+) = UDP-N-acetyl-3-O-(1-carboxyvinyl)-alpha-D-glucosamine + NADPH + H(+) [RHEA:12248]
Member: UDP-N-acetylmuramoyl-L-alanine--D-glutamate ligase (EC 6.3.2.9). Genes: murD (DFR69_11435, A0A317N561)
  UDP-N-acetyl-alpha-D-muramoyl-L-alanine + D-glutamate + ATP = UDP-N-acetyl-alpha-D-muramoyl-L-alanyl-D-glutamate + ADP + phosphate + H(+) [RHEA:16429]
Member: UDP-N-acetylglucosamine 1-carboxyvinyltransferase (EC 2.5.1.7). Genes: murA (DFR69_12434, A0A317N0P6)
  phosphoenolpyruvate + UDP-N-acetyl-alpha-D-glucosamine = UDP-N-acetyl-3-O-(1-carboxyvinyl)-alpha-D-glucosamine + phosphate [RHEA:18681]
Member: UDP-N-acetylmuramate--L-alanine ligase (EC 6.3.2.8). Genes: murC (DFR69_11432, A0A317N497)
  UDP-N-acetyl-alpha-D-muramate + L-alanine + ATP = UDP-N-acetyl-alpha-D-muramoyl-L-alanine + ADP + phosphate + H(+) [RHEA:23372]
Member: UDP-N-acetylmuramoyl-L-alanyl-D-glutamate--2,6-diaminopimelate ligase (EC 6.3.2.13). Genes: murE (DFR69_11438, A0A317N4S4)
  UDP-N-acetyl-alpha-D-muramoyl-L-alanyl-D-glutamate + meso-2,6-diaminopimelate + ATP = UDP-N-acetyl-alpha-D-muramoyl-L-alanyl-gamma-D-glutamyl-meso-2,6-diaminopimelate + ADP + phosphate + H(+) [RHEA:23676]
Member: peptidoglycan glycosyltransferase (EC 2.4.99.28). Genes: DFR69_11434 (A0A317N911)
  [GlcNAc-(1->4)-Mur2Ac(oyl-L-Ala-gamma-D-Glu-L-Lys-D-Ala-D-Ala)](n)-di-trans,octa-cis-undecaprenyl diphosphate + beta-D-GlcNAc-(1->4)-Mur2Ac(oyl-L-Ala-gamma-D-Glu-L-Lys-D-Ala-D-Ala)-di-trans,octa-cis-undecaprenyl diphosphate = [GlcNAc-(1->4)-Mur2Ac(oyl-L-Ala-gamma-D-Glu-L-Lys-D-Ala-D-Ala)](n+1)-di-trans,octa-cis-undecaprenyl diphosphate + di-trans,octa-cis-undecaprenyl diphosphate + H(+) [RHEA:23708]
Member: UDP-N-acetylmuramoyl-tripeptide--D-alanyl-D-alanine ligase (EC 6.3.2.10). Genes: murF (DFR69_11437, A0A317N464), murF (DFR69_10811, A0A317NCQ8)
  D-alanyl-D-alanine + UDP-N-acetyl-alpha-D-muramoyl-L-alanyl-gamma-D-glutamyl-meso-2,6-diaminopimelate + ATP = UDP-N-acetyl-alpha-D-muramoyl-L-alanyl-gamma-D-glutamyl-meso-2,6-diaminopimeloyl-D-alanyl-D-alanine + ADP + phosphate + H(+) [RHEA:28374]
Member: phospho-N-acetylmuramoyl-pentapeptide-transferase (EC 2.7.8.13). Genes: mraY (DFR69_11436, A0A317N478), mraY (DFR69_101411, A0A317P139)
  UDP-N-acetyl-alpha-D-muramoyl-L-alanyl-gamma-D-glutamyl-meso-2,6-diaminopimeloyl-D-alanyl-D-alanine + di-trans,octa-cis-undecaprenyl phosphate = di-trans,octa-cis-undecaprenyl diphospho-N-acetyl-alpha-D-muramoyl-L-alanyl-D-glutamyl-meso-2,6-diaminopimeloyl-D-alanyl-D-alanine + UMP [RHEA:28386]
Member: undecaprenyldiphospho-muramoylpentapeptide beta-N-acetylglucosaminyltransferase (EC 2.4.1.227). Genes: murG (DFR69_11433, A0A317N5X4)
  di-trans,octa-cis-undecaprenyl diphospho-N-acetyl-alpha-D-muramoyl-L-alanyl-D-glutamyl-meso-2,6-diaminopimeloyl-D-alanyl-D-alanine + UDP-N-acetyl-alpha-D-glucosamine = di-trans,octa-cis-undecaprenyl diphospho-[N-acetyl-alpha-D-glucosaminyl-(1->4)]-N-acetyl-alpha-D-muramoyl-L-alanyl-D-glutamyl-meso-2,6-diaminopimeloyl-D-alanyl-D-alanine + UDP + H(+) [RHEA:31227]
Member: lipid II isoglutaminyl synthase (glutamine-hydrolyzing) (EC 6.3.5.13); glutaminase (EC 3.5.1.2). Genes: gatD (DFR69_104722, A0A317NS74)
  beta-D-GlcNAc-(1->4)-Mur2Ac(oyl-L-Ala-gamma-D-Glu-L-Lys-D-Ala-D-Ala)-di-trans,octa-cis-undecaprenyl diphosphate + L-glutamine + ATP + H2O = beta-D-GlcNAc-(1->4)-Mur2Ac(oyl-L-Ala-D-isoglutaminyl-L-Lys-D-Ala-D-Ala)-di-trans,octa-cis-undecaprenyl diphosphate + L-glutamate + ADP + phosphate + H(+) [RHEA:57928]
  L-glutamine + H2O = L-glutamate + NH4(+) [RHEA:15889]
Member: lipid II isoglutaminyl synthase (glutamine-hydrolyzing) (EC 6.3.5.13). Genes: murT (DFR69_104723, A0A317NMR4)
  beta-D-GlcNAc-(1->4)-Mur2Ac(oyl-L-Ala-gamma-D-Glu-L-Lys-D-Ala-D-Ala)-di-trans,octa-cis-undecaprenyl diphosphate + L-glutamine + ATP + H2O = beta-D-GlcNAc-(1->4)-Mur2Ac(oyl-L-Ala-D-isoglutaminyl-L-Lys-D-Ala-D-Ala)-di-trans,octa-cis-undecaprenyl diphosphate + L-glutamate + ADP + phosphate + H(+) [RHEA:57928]
  beta-D-GlcNAc-(1->4)-Mur2Ac(oyl-L-Ala-gamma-D-O-P-Glu-L-Lys-D-Ala-D-Ala)-di-trans,octa-cis-undecaprenyl diphosphate + NH4(+) = beta-D-GlcNAc-(1->4)-Mur2Ac(oyl-L-Ala-D-isoglutaminyl-L-Lys-D-Ala-D-Ala)-di-trans,octa-cis-undecaprenyl diphosphate + phosphate + H(+) [RHEA:57932]
  beta-D-GlcNAc-(1->4)-Mur2Ac(oyl-L-Ala-gamma-D-Glu-L-Lys-D-Ala-D-Ala)-di-trans,octa-cis-undecaprenyl diphosphate + ATP = beta-D-GlcNAc-(1->4)-Mur2Ac(oyl-L-Ala-gamma-D-O-P-Glu-L-Lys-D-Ala-D-Ala)-di-trans,octa-cis-undecaprenyl diphosphate + ADP [RHEA:59488]
Other members. Genes: DFR69_11910 (A0A317N367), DFR69_10854 (A0A317ND22), DFR69_107138 (A0A317NDY5), DFR69_107210 (A0A317NF79), DFR69_104378 (A0A317NMP5), DFR69_10192 (A0A317NZ83), DFR69_10110 (A0A317P2L3)
